CTP biosynthesis via salvage pathway in Streptococcus peroris ATCC 700780

Class: Pyrimidine metabolism. Proteins placed by automatic annotation (unreviewed entries).

Sub-pathway: CTP from cytidine
Step 1 of 3: uridine/cytidine kinase (EC 2.7.1.48). Genes: udk (HMPREF9180_0835, E8KBI0)
  cytidine + ATP = CMP + ADP + H(+) [RHEA:24674]
  uridine + ATP = UMP + ADP + H(+) [RHEA:16825]
